Sensing of DNA Double Strand Breaks

Organism: Gallus gallus
Source: Reactome R-GGA-5693548

Inferred computationally, by protein orthology, from the curated human pathway; names of forms and residue numbers follow that pathway's proteins.

Part of: DNA Double Strand Break Response

Evidence (PubMed): 12427531, 12034743, 16141325, 20965415, 12556884, 15790808, 17923702

Steps in order:

(1) NBN binds KPNA2
Equation: KPNA2 + NBN → NBN:KPNA2
Takes place in: cytosol
Where:
  NBN:KPNA2 = complex of KPNA2, NBN
Evidence (PubMed): 16188882
Leads to: step 2

(2) KPNA2 translocates NBN to the nucleus
Equation: NBN:KPNA2 [cytosol] → NBN [nucleoplasm] + KPNA2 [nucleoplasm]
Evidence (PubMed): 16188882
Leads to: step 4

(3) Formation of RAD50:MRE11 complex
Equation: RAD50 + MRE11 → RAD50:MRE11A
Takes place in: nucleoplasm
Where:
  RAD50:MRE11A = complex of RAD50, MRE11
Evidence (PubMed): 8756642, 9651580
Leads to: step 4

(4) Association of RAD50:MRE11A complex with NBN (NBS1) via MRE11A interaction
Equation: NBN + RAD50:MRE11A → MRN
Takes place in: nucleoplasm
Where:
  MRN = complex of NBN, RAD50, MRE11
Evidence (PubMed): 9705271
Leads to: step 5

(5) MRN complex binds DNA double strand breaks
Equation: DNA double-strand break ends + MRN → DNA DSBs:MRN
Takes place in: nucleoplasm
Where:
  DNA DSBs:MRN = complex of DNA double-strand break ends, MRN
Evidence (PubMed): 15369670, 15790808, 15458641
Leads to: step 6
Leads on, in another pathway, to: MRN complex binds RBBP8 (in HDR through MMEJ (alt-NHEJ)); HDR through MMEJ (alt-NHEJ)

(6) MRN complex bound to DNA ends recruits ATM
Equation: DNA DSBs:MRN + ATM dimer:KAT5 → DNA DSBs:MRN:ATM dimer:KAT5
Takes place in: nucleoplasm
Where:
  ATM dimer:KAT5 = complex of A0A8V0X4Y2, dimeric ATM kinase
  dimeric ATM kinase = complex of 2 ATM
  DNA DSBs:MRN:ATM dimer:KAT5 = complex of DNA DSBs:MRN, A0A8V0X4Y2, dimeric ATM kinase
Evidence (PubMed): 17694070, 16141325, 15790808
Leads to: step 7

(7) KAT5 acetylates ATM at DNA DSBs
Equation: 2 Ac-CoA + DNA DSBs:MRN:ATM dimer:KAT5 → DNA DSBs:MRN:Ac-K3016-ATM dimer:KAT5 + 2 CoA
Takes place in: nucleoplasm
Catalysed by: DNA DSBs:MRN:ATM dimer:KAT5, acetyltransferase activity (active unit: A0A8V0X4Y2) (EC 2.3.1)
Where:
  Ac-CoA = acetyl-CoA(4-)
  DNA DSBs:MRN:Ac-K3016-ATM dimer:KAT5 = complex of Ac-K3016-ATM dimer, DNA DSBs:MRN, A0A8V0X4Y2
  Ac-K3016-ATM dimer = complex of 2 Ac-K3016-ATM
  Ac-K3016-ATM: with N6-acetyl-L-lysine at 3016
  CoA = coenzyme A(4-)
Evidence (PubMed): 19783983, 16141325, 17923702, 18438399
Leads to: step 8

(8) MRN activates ATM
Equation: DNA DSBs:MRN:Ac-K3016-ATM dimer:KAT5 + 2 ATP → phospho-ATM + DNA DSBs:MRN:p-S1981,Ac-K3016-ATM:KAT5 + 2 ADP
Takes place in: nucleoplasm
Catalysed by: DNA DSBs:MRN:Ac-K3016-ATM dimer:KAT5, protein serine/threonine kinase activity (active unit: Ac-K3016-ATM dimer) (EC 2.7.11.-)
Where:
  phospho-ATM: with O-phospho-L-serine at 1981, N6-acetyl-L-lysine at 3016
  DNA DSBs:MRN:p-S1981,Ac-K3016-ATM:KAT5 = complex of DNA DSBs:MRN, phospho-ATM, A0A8V0X4Y2
Evidence (PubMed): 16858402, 14532133, 11454856, 25240135, 15064416, 15510216, 12556884, 15790808, 17923702
Leads on, in another pathway, to: ATM phosphorylates MDM2 (in Stabilization of p53); Phosphorylation of COP1 at Ser-387 by ATM (in Autodegradation of the E3 ubiquitin ligase COP1); Recruitment and ATM-mediated phosphorylation of repair and signaling proteins at DNA double strand breaks; ATM phosphorylates NBN (in Recruitment and ATM-mediated phosphorylation of repair and signaling proteins at DNA double strand breaks); Activated ATM phosphorylates ABL1 (in Recruitment and ATM-mediated phosphorylation of repair and signaling proteins at DNA double strand breaks); ATM phosphorylates DYRK2 (in Regulation of TP53 Activity through Phosphorylation)

Members (6): A0A8V0X4Y2, ATM, KPNA2, MRE11, NBN, RAD50